EMBL GEMs Kiloniella spongiae MEBiC09566: Oxidative Phosphorylation
Organism: Kiloniella spongiae MEBiC09566
11 reactions and 15 genes.
The model file names no subsystems; reactions are grouped by the subsystem or pathway that their identifiers have in BiGG, VMH, KEGG or MetaCyc, so a group may be only a fragment of its pathway.

1. Cytochrome oxidase bd (ubiquinol-8: 2 protons) (periplasm) (CYTBDpp)
   2 H+ [cytosol] + 0.5 O2 [cytosol] + Ubiquinol-8 [cytosol] -> H2O [cytosol] + Ubiquinone-8 [cytosol] + 2 H+ [periplasm]
   Genes: WP_047763846.1 and WP_047763847.1

2. Glycerol-3-phosphate dehydrogenase (ubiquinone-8) (G3PD5)
   Glycerol 3-phosphate + Ubiquinone-8 -> Dihydroxyacetone phosphate + Ubiquinol-8  (cytosol)
   Genes: WP_047764151.1

3. Glucose dehydrogenase (ubiquinone-8 as acceptor) (periplasm) (GLCDpp)
   Ubiquinone-8 [cytosol] + D-Glucose [periplasm] + H2O [periplasm] -> Ubiquinol-8 [cytosol] + D-Gluconate [periplasm] + H+ [periplasm]
   Genes: WP_053005633.1

4. L-Lactate dehydrogenase (ubiquinone) (L_LACD2), EC 1.1.2.3
   L-Lactate + Ubiquinone-8 -> Pyruvate + Ubiquinol-8  (cytosol)
   Genes: WP_047763134.1 or WP_047765959.1

5. L-Lactate dehydrogenase (menaquinone) (L_LACD3), EC 1.1.2.3
   L-Lactate + Menaquinone 8 -> Menaquinol 8 + Pyruvate  (cytosol)
   Genes: WP_047763134.1 or WP_047765959.1

6. NADPH Quinone Reductase (Ubiquinone-8) (NADPHQR2)
   H+ + Nicotinamide adenine dinucleotide phosphate - reduced + Ubiquinone-8 -> Nicotinamide adenine dinucleotide phosphate + Ubiquinol-8  (cytosol)
   Genes: WP_047764080.1

7. NAD transhydrogenase (NADTRHD), EC 1.6.1.3
   Nicotinamide adenine dinucleotide + Nicotinamide adenine dinucleotide phosphate - reduced -> Nicotinamide adenine dinucleotide - reduced + Nicotinamide adenine dinucleotide phosphate  (cytosol)
   Genes: WP_047764557.1 or (WP_047762270.1 and WP_047762272.1)

8. QRr
   H+ + Nicotinamide adenine dinucleotide phosphate - reduced + Ubiquinone -> Nicotinamide adenine dinucleotide phosphate + Ubiquinol  (cytosol)
   Genes: WP_047762757.1

9. NAD(P) transhydrogenase (THD2), EC 1.6.1.1
   Nicotinamide adenine dinucleotide - reduced [cytosol] + Nicotinamide adenine dinucleotide phosphate [cytosol] + 2 H+ [extracellular space] -> 2 H+ [cytosol] + Nicotinamide adenine dinucleotide [cytosol] + Nicotinamide adenine dinucleotide phosphate - reduced [cytosol]
   Genes: WP_047762270.1 and WP_047762272.1

10. NAD(P) transhydrogenase (periplasm) (THD2pp), EC 1.6.1.1
   Nicotinamide adenine dinucleotide - reduced [cytosol] + Nicotinamide adenine dinucleotide phosphate [cytosol] + 2 H+ [periplasm] -> 2 H+ [cytosol] + Nicotinamide adenine dinucleotide [cytosol] + Nicotinamide adenine dinucleotide phosphate - reduced [cytosol]
   Genes: WP_047762270.1 and WP_047762272.1

11. Thioredoxin reductase (NADPH) (TRDR), EC 1.8.1.9
   H+ + Nicotinamide adenine dinucleotide phosphate - reduced + Oxidized thioredoxin -> Nicotinamide adenine dinucleotide phosphate + Reduced thioredoxin  (cytosol)
   Genes: WP_047762333.1 or WP_047762722.1 or WP_047764037.1 or (WP_047762333.1 and WP_047762707.1) or (WP_047762333.1 and WP_047764037.1)